EMBL GEMs Tindallia californiensis APO: Methylglyoxal Metabolism
Organism: Tindallia californiensis APO
3 reactions and 3 genes.
The model file names no subsystems; reactions are grouped by the subsystem or pathway that their identifiers have in BiGG, VMH, KEGG or MetaCyc, so a group may be only a fragment of its pathway.

1. Methylglyoxal synthase, EC 4.2.3.3
   Dihydroxyacetone phosphate → Methylglyoxal + Phosphate  (cytosol)
   Genes: WP_093309856.1 (can also be spontaneous)

2. Lactoylglutathione lyase, EC 4.4.1.5
   Reduced glutathione + Methylglyoxal → (R)-S-Lactoylglutathione  (cytosol)

3. Hydroxyacylglutathione hydrolase, EC 3.1.2.6
   H2O + (R)-S-Lactoylglutathione → Reduced glutathione + H+ + D-Lactate  (cytosol)
   Genes: WP_093312400.1 or WP_093313112.1